L-arginine biosynthesis in Veillonella criceti

Class: Amino-acid biosynthesis. Proteins placed by automatic annotation (unreviewed entries).

Sub-pathway: N(2)-acetyl-L-ornithine from L-glutamate
Step 1 of 4: amino-acid N-acetyltransferase (EC 2.3.1.1); glutamate N-acetyltransferase (EC 2.3.1.35). Genes: argJ (NCTC12020_01285, A0A380NMQ4)
  L-glutamate + acetyl-CoA = N-acetyl-L-glutamate + CoA + H(+) [RHEA:24292]
  N(2)-acetyl-L-ornithine + L-glutamate = N-acetyl-L-glutamate + L-ornithine [RHEA:15349]
Step 2 of 4: acetylglutamate kinase (EC 2.7.2.8). Genes: argB (NCTC12020_01286, A0A380NLN8)
  N-acetyl-L-glutamate + ATP = N-acetyl-L-glutamyl 5-phosphate + ADP [RHEA:14629]
Step 3 of 4: N-acetyl-gamma-glutamyl-phosphate reductase (EC 1.2.1.38). Genes: argC (NCTC12020_01284, A0A380NLC5)
  N-acetyl-L-glutamate 5-semialdehyde + phosphate + NADP(+) = N-acetyl-L-glutamyl 5-phosphate + NADPH + H(+) [RHEA:21588]
Step 4 of 4: acetylornithine transaminase (EC 2.6.1.11). Genes: argD (NCTC12020_01287, A0A380NL01)
  N(2)-acetyl-L-ornithine + 2-oxoglutarate = N-acetyl-L-glutamate 5-semialdehyde + L-glutamate [RHEA:18049]

Sub-pathway: carbamoyl phosphate from bicarbonate
Step 1 of 1: carbamoyl-phosphate synthase (glutamine-hydrolyzing) (EC 6.3.5.5). Genes: carA (NCTC12020_00045, A0A380NCS6)
  hydrogencarbonate + L-glutamine + 2 ATP + H2O = carbamoyl phosphate + L-glutamate + 2 ADP + phosphate + 2 H(+) [RHEA:18633]
  L-glutamine + H2O = L-glutamate + NH4(+) [RHEA:15889]
Step 1 of 1: carbamoyl-phosphate synthase (glutamine-hydrolyzing) (EC 6.3.5.5); carbamoyl-phosphate synthase (ammonia) (EC 6.3.4.16). Genes: carB (NCTC12020_00046, A0A380NCG6)
  hydrogencarbonate + L-glutamine + 2 ATP + H2O = carbamoyl phosphate + L-glutamate + 2 ADP + phosphate + 2 H(+) [RHEA:18633]
  hydrogencarbonate + NH4(+) + 2 ATP = carbamoyl phosphate + 2 ADP + phosphate + 2 H(+) [RHEA:18029]

Sub-pathway: L-arginine from L-ornithine and carbamoyl phosphate
Step 2 of 3: argininosuccinate synthase (EC 6.3.4.5). Genes: argG (NCTC12020_01271, A0A380NKY6)
  L-citrulline + L-aspartate + ATP = 2-(N(omega)-L-arginino)succinate + AMP + diphosphate + H(+) [RHEA:10932]
Step 3 of 3: argininosuccinate lyase (EC 4.3.2.1). Genes: argH_1 (NCTC12020_01270, A0A380NLF0)
  2-(N(omega)-L-arginino)succinate = fumarate + L-arginine [RHEA:24020]

Not placed at a step:
Other members. Genes: argR (NCTC12020_00406, A0A380NIU9), argH_2 (NCTC12020_01758, A0A380NP60)
